# Pantothenate and CoA biosynthesis - Triplophysa rosa
KEGG pathway tros00770
Organism: Triplophysa rosa (Eukaryotes > Animals > Fishes > Cypriniformes)
The steps and any description are KEGG's general ones. This genome's genes are matched to them by orthology.
Class: Metabolism > Metabolism of cofactors and vitamins

Coenzyme A biosynthesis, pantothenate => CoA (module M00120, complete in this genome)
(1) Pantothenate => D-4'-Phosphopantothenate. ATP + Pantothenate <=> ADP + D-4'-Phosphopantothenate (R03018, EC 2.7.1.33). Catalysed by type II pantothenate kinase: pank2 (130558922), pank1a (130560408), pank1b (130568949).
(2) D-4'-Phosphopantothenate => (R)-4'-Phosphopantothenoyl-L-cysteine. ATP + D-4'-Phosphopantothenate + L-Cysteine <=> AMP + Diphosphate + (R)-4'-Phosphopantothenoyl-L-cysteine (R04230, EC 6.3.2.51). Catalysed by phosphopantothenate---cysteine ligase (ATP): ppcs (130571178).
(3) (R)-4'-Phosphopantothenoyl-L-cysteine => Pantetheine 4'-phosphate. (R)-4'-Phosphopantothenoyl-L-cysteine <=> Pantetheine 4'-phosphate + CO2 (R03269, EC 4.1.1.36). Catalysed by phosphopantothenoylcysteine decarboxylase: ppcdc (130562411).
(4) Pantetheine 4'-phosphate <=> Dephospho-CoA. ATP + Pantetheine 4'-phosphate <=> Diphosphate + Dephospho-CoA (R03035, EC 2.7.7.3). Catalysed by phosphopantetheine adenylyltransferase / dephospho-CoA kinase: coasy (130546960).
(5) Dephospho-CoA => CoA. ATP + Dephospho-CoA <=> ADP + CoA (R00130, EC 2.7.1.24). Catalysed by dephospho-CoA kinase: dcakd (130547083); phosphopantetheine adenylyltransferase / dephospho-CoA kinase: coasy.

Pyrimidine degradation, uracil => beta-alanine, thymine => 3-aminoisobutanoate (module M00046, complete in this genome)
(1) Uracil <=> 5,6-Dihydrouracil. 5,6-Dihydrouracil + NADP+ <=> Uracil + NADPH + H+ (R00978, EC 1.3.1.2). Catalysed by dihydropyrimidine dehydrogenase (NADP+): dpyda.1 (130546673), dpydb (130554329).
(2) 5,6-Dihydrouracil => 3-Ureidopropionate. 5,6-Dihydrouracil + H2O <=> 3-Ureidopropionate (R02269, EC 3.5.2.2). Catalysed by dihydropyrimidinase: dpys (130557794).
(3) 3-Ureidopropionate => beta-Alanine. 3-Ureidopropionate + H2O <=> beta-Alanine + CO2 + Ammonia (R00905, EC 3.5.1.6). Catalysed by beta-ureidopropionase: upb1 (130568416).
(4) New starting compound: Thymine => (R)-5,6-Dihydrothymine. (R)-5,6-Dihydrothymine + NADP+ <=> Thymine + NADPH + H+ (R01415, EC 1.3.1.2). Catalysed by dihydropyrimidine dehydrogenase (NADP+): dpyda.1, dpydb.
(5) (R)-5,6-Dihydrothymine => (R)-3-Ureidoisobutyrate. (R)-5,6-Dihydrothymine + H2O <=> (R)-3-Ureidoisobutyrate (R03055, EC 3.5.2.2). Catalysed by dihydropyrimidinase: dpys.
(6) (R)-3-Ureidoisobutyrate => (R)-3-Amino-2-methylpropanoate. (R)-3-Ureidoisobutyrate + H2O <=> (R)-3-Amino-2-methylpropanoate + CO2 + Ammonia (R04666, EC 3.5.1.6). Catalysed by beta-ureidopropionase: upb1.

Further reactions
- L-Valine <=> 3-Methyl-2-oxobutanoic acid. L-Valine + 2-Oxoglutarate <=> 3-Methyl-2-oxobutanoic acid + L-Glutamate (R01214, EC 2.6.1.42). Catalysed by branched-chain amino acid aminotransferase: bcat1 (130548121), bcat2 (130561637).
- L-Aspartate => beta-Alanine. L-Aspartate <=> beta-Alanine + CO2 (R00489, EC 4.1.1.11). Catalysed by sulfinoalanine decarboxylase / aspartate 1-decarboxylase: csad (130544961).
- 3-Aminopropanal => beta-Alanine. 3-Aminopropanal + NAD+ + H2O <=> beta-Alanine + NADH + H+ (R00904, EC 1.2.1.3). Catalysed by aldehyde dehydrogenase (NAD+): 130553804, aldh16a1 (130561684), 130562496, aldh3a2a (130564399), aldh3a1 (130564790), 130568833, aldh3a2b (130570191), 130570254.
- Pantetheine 4'-phosphate <=> Dephospho-CoA. Dephospho-CoA + H2O <=> Pantetheine 4'-phosphate + AMP (R03036, EC 3.6.1.9). Catalysed by ectonucleotide pyrophosphatase/phosphodiesterase family member 1/3: enpp1 (130566371), 130567310.
- CoA + Apo-[acyl-carrier protein] => Acyl-carrier protein + Adenosine 3',5'-bisphosphate. CoA + Apo-[acyl-carrier protein] <=> Adenosine 3',5'-bisphosphate + Acyl-carrier protein (R01625, EC 2.7.8.-). Catalysed by 4'-phosphopantetheinyl transferase: aasdhppt (130564527).
- Pantetheine => Pantetheine 4'-phosphate. ATP + Pantetheine <=> ADP + Pantetheine 4'-phosphate (R02971, EC 2.7.1.33). Catalysed by type II pantothenate kinase: pank2, pank1a, pank1b.
- N-((R)-Pantothenoyl)-L-cysteine => (R)-4'-Phosphopantothenoyl-L-cysteine. ATP + N-((R)-Pantothenoyl)-L-cysteine <=> ADP + (R)-4'-Phosphopantothenoyl-L-cysteine (R04391, EC 2.7.1.33). Catalysed by type II pantothenate kinase: pank2, pank1a, pank1b.

Modules complete in this genome
- Pyrimidine degradation, uracil => beta-alanine, thymine => 3-aminoisobutanoate (M00046)
- Coenzyme A biosynthesis, pantothenate => CoA (M00120)
